L-threonine degradation via oxydo-reductase pathway in Palleronia aestuarii

Class: Amino-acid degradation. Proteins placed by automatic annotation (unreviewed entries).

Sub-pathway: glycine from L-threonine
Step 2 of 2: glycine C-acetyltransferase (EC 2.3.1.29). Genes: kbl (LX81_00722, A0A2W7NLP9)
  glycine + acetyl-CoA = (2S)-2-amino-3-oxobutanoate + CoA [RHEA:20736]
